Glycogen biosynthesis in Geococcyx californianus

Class: Glycan biosynthesis. Proteins placed by automatic annotation (unreviewed entries).

Member: glycogen(starch) synthase (EC 2.4.1.11). Genes: Gys2 (GEOCAL_R07187, A0A7K4IU01)
  [(1->4)-alpha-D-glucosyl](n) + UDP-alpha-D-glucose = [(1->4)-alpha-D-glucosyl](n+1) + UDP + H(+) [RHEA:18549]
Member: UTP--glucose-1-phosphate uridylyltransferase (EC 2.7.7.9). Genes: Ugp2 (GEOCAL_R06413, A0A7K4JNZ1)
  alpha-D-glucose 1-phosphate + UTP + H(+) = UDP-alpha-D-glucose + diphosphate [RHEA:19889]
